Integrated stress response (ISR) signaling pathway - Rubrobacter radiotolerans
KEGG pathway rrd04156
Organism: Rubrobacter radiotolerans (Prokaryotes > Bacteria > Actinomycetota > Rubrobacter)
Genes are placed on KEGG's reference pathway by orthology. The organism may not use every step.
Class: Cellular Processes > Cell growth and death

## Genes
  RradSPS_R0021: tRNA-Met [K14230]
  RradSPS_R0034: tRNA-Met [K14230]
  RradSPS_R0038: tRNA-Met [K14230]
  RradSPS_0657: chaperone protein DnaK [K04043]
  RradSPS_0694: GroEL: chaperonin GroL [K04077; EC 5.6.1.7]
